MapMan bin: Protein biosynthesis > ribosome biogenesis > rRNA biosynthesis > post-transcriptional rRNA modification > pseudouridylation > H/ACA small nucleolar ribonucleoprotein (snoRNP) rRNA pseudouridylation complex > core component Gar1
Species: Fragaria vesca
Database: MapMan bin assignment (PLAZA 5.0)
Identifier: 17.1.1.2.2.1.2
Parent bin: Protein biosynthesis > ribosome biogenesis > rRNA biosynthesis > post-transcriptional rRNA modification > pseudouridylation > H/ACA small nucleolar ribonucleoprotein (snoRNP) rRNA pseudouridylation complex

Genes assigned to this bin (1):
- FvH4_1g30320
